Carbohydrate-active enzymes of one genome, by CAZy family (locus or protein name [GenBank protein]).
GlycosylTransferases (GT) in 4 proteins

GT2
  ACQRBB_01795 [XTL12150.1]
  ACQRBB_02225 [XTL11458.1]
  ACQRBB_04195 (fragment) [XTL11788.1]
  ACQRBB_04200 (fragment) [XTL11789.1]

Together, these records describe Mycoplasmopsis bovis PMSJ26.